Pentose phosphate pathway in Moritella marina ATCC 15381

Class: Carbohydrate degradation. Proteins placed by automatic annotation (unreviewed entries).

Sub-pathway: D-ribose 5-phosphate from D-ribulose 5-phosphate (non-oxidative stage)
Step 1 of 1: ribose-5-phosphate isomerase (EC 5.3.1.6). Genes: rpiA (FR932_13610, A0A5J6WMY6)
  aldehydo-D-ribose 5-phosphate = D-ribulose 5-phosphate [RHEA:14657]

Sub-pathway: D-glyceraldehyde 3-phosphate and beta-D-fructose 6-phosphate from D-ribose 5-phosphate and D-xylulose 5-phosphate (non-oxidative stage)
Step 2 of 3: transaldolase (EC 2.2.1.2). Genes: tal (FR932_00940, A0A5J6WF36)
  D-sedoheptulose 7-phosphate + D-glyceraldehyde 3-phosphate = D-erythrose 4-phosphate + beta-D-fructose 6-phosphate [RHEA:17053]

Sub-pathway: D-ribulose 5-phosphate from D-glucose 6-phosphate (oxidative stage)
Step 1 of 3: glucose-6-phosphate dehydrogenase (NADP(+)) (EC 1.1.1.49); glucose-6-phosphate dehydrogenase [NAD(P)(+)] (EC 1.1.1.363). Genes: zwf (FR932_04400, A0A5J6WGG8)
  D-glucose 6-phosphate + NADP(+) = 6-phospho-D-glucono-1,5-lactone + NADPH + H(+) [RHEA:15841]
Step 2 of 3: 6-phosphogluconolactonase (EC 3.1.1.31). Genes: pgl (FR932_04405, A0A5J6WTQ5)
  6-phospho-D-glucono-1,5-lactone + H2O = 6-phospho-D-gluconate + H(+) [RHEA:12556]
Step 3 of 3: phosphogluconate dehydrogenase (NADP(+)-dependent, decarboxylating) (EC 1.1.1.44). Genes: gndA (FR932_02660, A0A5J6WK81)
  6-phospho-D-gluconate + NADP(+) = D-ribulose 5-phosphate + CO2 + NADPH [RHEA:10116]
